Pathway: Basal transcription factors - Mizuhopecten yessoensis (Yesso scallop)
KEGG pathway myi03022
Organism: Mizuhopecten yessoensis (Yesso scallop) (Eukaryotes > Animals > other Protostomes > Mollusks)
Derived from the reference map by orthology, which does not show that the pathway is active here.
Class: Genetic Information Processing > Transcription

## Genes
  110446835: transcription initiation factor IIA subunit 1-like [K03122]
  110466022: transcription initiation factor IIA subunit 2-like [K03123]
  110459363: transcription initiation factor IIB-like isoform X1 [K03124]
  110458402: TATA-box-binding protein 2-like [K03120]
  110442356: TATA box-binding protein-like protein 1 [K03120]
  110447131: transcription initiation factor TFIID subunit 1-like isoform X1 [K03125; EC 2.3.1.48, 2.7.11.1]
  110442836: transcription initiation factor TFIID subunit 2-like isoform X1 [K03128]
  110454829: transcription initiation factor TFIID subunit 7-like isoform X1 [K03132]
  110444400: transcription initiation factor TFIID subunit 8-like isoform X1 [K14649]
  110452645: transcription initiation factor TFIID subunit 3-like isoform X1 [K14650]
  110446981: TAF5-like RNA polymerase II p300/CBP-associated factor-associated factor 65 kDa subunit 5L [K03130]
  110442223: transcription initiation factor TFIID subunit 5-like [K03130]
  110449915: transcription initiation factor TFIID subunit 4-like [K03129]
  110440375: transcription initiation factor TFIID subunit 12-like [K03126]
  110461484: TAF6-like RNA polymerase II p300/CBP-associated factor-associated factor 65 kDa subunit 6L [K03131]
  110462487: transcription initiation factor TFIID subunit 6-like [K03131]
  110462222: transcription initiation factor TFIID subunit 9B-like [K14535]
  110450037: transcription initiation factor TFIID subunit 11-like [K03135]
  110456922: transcription initiation factor TFIID subunit 13-like [K03127]
  110465379: general transcription factor IIE subunit 1-like [K03136]
  110456056: general transcription factor IIE subunit 2-like [K03137]
  110463270: general transcription factor IIF subunit 1-like [K03138]
  110452114: general transcription factor IIF subunit 2-like [K03139; EC 5.6.2.-]
  110440916: general transcription factor IIH subunit 1-like [K03141]
  110462731: general transcription factor IIH subunit 2-like [K03142]
  110461333: general transcription factor IIH subunit 3-like isoform X1 [K03143]
  110452962: general transcription factor IIH subunit 4-like isoform X1 [K03144]
  110459619: TFIIH basal transcription factor complex helicase XPB subunit-like [K10843; EC 5.6.2.4]
  110466368: TFIIH basal transcription factor complex helicase XPD subunit-like [K10844; EC 5.6.2.3]
  110441551: cyclin-dependent kinase 7-like [K02202; EC 2.7.11.22, 2.7.11.23]
  110466063: CDK-activating kinase assembly factor MAT1-like [K10842]
  110451027: cyclin-H-like [K06634]
